Menaquinone biosynthesis in Rhodopirellula bahusiensis

Class: Quinol/quinone metabolism. Proteins placed by automatic annotation (unreviewed entries).

Sub-pathway: menaquinol from 1,4-dihydroxy-2-naphthoate
Step 2 of 2: demethylmenaquinone methyltransferase (EC 2.1.1.163). Genes: menG (CEE69_21400, A0A2G1W2M4)
  a 2-demethylmenaquinol + S-adenosyl-L-methionine = a menaquinol + S-adenosyl-L-homocysteine + H(+) [RHEA:42640]

Not placed at a step:
Member: aminodeoxyfutalosine synthase (EC 2.5.1.120). Genes: mqnE (CEE69_21415, A0A2G1W2T8)
  3-[(1-carboxyvinyl)-oxy]benzoate + S-adenosyl-L-methionine + H2O = 6-amino-6-deoxyfutalosine + hydrogencarbonate + L-methionine + H(+) [RHEA:33075]
Member: cyclic dehypoxanthinyl futalosine synthase (EC 1.21.98.1). Genes: mqnC (CEE69_15040, A0A2G1W5N3)
  dehypoxanthine futalosine + S-adenosyl-L-methionine = cyclic dehypoxanthinylfutalosinate + 5'-deoxyadenosine + L-methionine + H(+) [RHEA:33083]
Member: 5,8-dihydroxy-2-naphthoate synthase (EC 4.1.99.29). Genes: mqnD (CEE69_19865, A0A2G1W3J3)
  cyclic dehypoxanthinylfutalosinate = 1,4-dihydroxy-6-naphthoate + dihydroxyacetone [RHEA:33087]
Member: chorismate dehydratase (EC 4.2.1.151). Genes: mqnA (CEE69_15045, A0A2G1W5M7)
  chorismate = 3-[(1-carboxyvinyl)-oxy]benzoate + H2O [RHEA:40051]
